A KEGG organism pathway
Organism: Enterobacter cancerogenus (Prokaryotes > Bacteria > Enterobacteria > Enterobacter)
Derived from the reference map by orthology, which does not show that the pathway is active here.

Reaction sequence 1
1) L-Glutamate => N-Acetyl-L-glutamate. Acetyl-CoA + L-Glutamate <=> CoA + N-Acetyl-L-glutamate (R00259, EC 2.3.1.1). Catalysed by amino-acid N-acetyltransferase: CWI88_04420.
2) N-Acetyl-L-glutamate => N-Acetyl-L-glutamate 5-phosphate. ATP + N-Acetyl-L-glutamate <=> ADP + N-Acetyl-L-glutamate 5-phosphate (R02649, EC 2.7.2.8). Catalysed by acetylglutamate kinase: argB (CWI88_22135).
3) N-Acetyl-L-glutamate 5-phosphate => N-Acetyl-L-glutamate 5-semialdehyde. N-Acetyl-L-glutamate 5-semialdehyde + Orthophosphate + NADP+ <=> N-Acetyl-L-glutamate 5-phosphate + NADPH + H+ (R03443, EC 1.2.1.38). Catalysed by N-acetyl-gamma-glutamyl-phosphate reductase: CWI88_22140.
4) N-Acetyl-L-glutamate 5-semialdehyde => N-Acetylornithine. N-Acetylornithine + 2-Oxoglutarate <=> N-Acetyl-L-glutamate 5-semialdehyde + L-Glutamate (R02283, EC 2.6.1.11). Catalysed by acetylornithine/N-succinyldiaminopimelate aminotransferase: CWI88_20845.
5) N-Acetylornithine => L-Ornithine. N-Acetylornithine + H2O <=> Acetate + L-Ornithine (R00669, EC 3.5.1.16). Catalysed by acetylornithine deacetylase: CWI88_22145.

Reaction sequence 2
1) Carbamoyl phosphate + L-Ornithine => L-Citrulline. Carbamoyl phosphate + L-Ornithine <=> Orthophosphate + L-Citrulline (R01398, EC 2.1.3.3). Catalysed by ornithine carbamoyltransferase: argF (CWI88_19600), argF (CWI88_19645).
2) L-Citrulline + L-Aspartate => N-(L-Arginino)succinate. ATP + L-Citrulline + L-Aspartate <=> AMP + Diphosphate + N-(L-Arginino)succinate (R01954, EC 6.3.4.5). Catalysed by argininosuccinate synthase: CWI88_02595.
3) N-(L-Arginino)succinate => L-Arginine + Fumarate. N-(L-Arginino)succinate <=> Fumarate + L-Arginine (R01086, EC 4.3.2.1). Catalysed by argininosuccinate lyase: CWI88_22130.

Reaction sequence 3 (genes listed for only part of it)
1) Ammonia => L-Glutamine. ATP + L-Glutamate + Ammonia <=> ADP + Orthophosphate + L-Glutamine (R00253, EC 6.3.1.2). Catalysed by glutamine synthetase: glnA (CWI88_22530).
2) L-Glutamine => Carbamoyl phosphate. 2 ATP + L-Glutamine + HCO3- + H2O <=> 2 ADP + Orthophosphate + L-Glutamate + Carbamoyl phosphate (R00575, EC 6.3.5.5). Catalysed by carbamoyl-phosphate synthase large subunit: carB (CWI88_18750); carbamoyl-phosphate synthase small subunit: CWI88_18755.
3) Carbamoyl phosphate => L-Citrulline. Reaction R01398 (argF), as in step 1 of reaction sequence 2.
4) L-Citrulline => N-(L-Arginino)succinate. Reaction R01954 (CWI88_02595), as in step 2 of reaction sequence 2.
5) N-(L-Arginino)succinate => L-Arginine. Reaction R01086 (CWI88_22130), as in step 3 of reaction sequence 2.
6) L-Arginine => CO2 + Ammonia. Reaction R13308. No gene is listed for this step.

Further reactions
  N-Acetyl-L-citrulline => L-Citrulline. N-Acetyl-L-citrulline + H2O <=> Acetate + L-Citrulline (R09107, EC 3.5.1.16). Catalysed by acetylornithine deacetylase: CWI88_22145.
  Ammonia <=> Carbamoyl phosphate. ATP + Ammonia + HCO3- <=> ADP + Carbamoyl phosphate + H2O (R00150, EC 2.7.2.2). Catalysed by carbamate kinase: CWI88_05110, arcC (CWI88_19640).
  L-Glutamate <=> Ammonia. L-Glutamate + NADP+ + H2O <=> 2-Oxoglutarate + Ammonia + NADPH + H+ (R00248, EC 1.4.1.4). Catalysed by glutamate dehydrogenase (NADP+): CWI88_13465.
  L-Arginine <=> L-Citrulline. L-Arginine + H2O <=> L-Citrulline + Ammonia (R00552, EC 3.5.3.6). Catalysed by arginine deiminase: arcA (CWI88_19635).
  L-Glutamine => Ammonia. L-Glutamine + H2O <=> L-Glutamate + Ammonia (R00256, EC 3.5.1.2, 6.3.5.5). Catalysed by glutaminase: CWI88_11640; carbamoyl-phosphate synthase large subunit: carB; carbamoyl-phosphate synthase small subunit: CWI88_18755.
  2-Oxoglutarate => L-Glutamate. L-Alanine + 2-Oxoglutarate <=> Pyruvate + L-Glutamate (R00258, EC 2.6.1.2). Catalysed by alanine-synthesizing transaminase: CWI88_06760.
  2-Oxoglutarate => L-Glutamate. L-Aspartate + 2-Oxoglutarate <=> Oxaloacetate + L-Glutamate (R00355, EC 2.6.1.1). Catalysed by aspartate aminotransferase: CWI88_14575.

Compounds on the reference map, across all species
CO2; Ammonia; L-Glutamate; 2-Oxoglutarate; L-Aspartate; L-Arginine; L-Glutamine; L-Ornithine; Urea; Fumarate; Carbamoyl phosphate; L-Citrulline; N-Acetylornithine; N-Acetyl-L-glutamate; Urea-1-carboxylate; N-Acetyl-L-glutamate 5-semialdehyde; N-(L-Arginino)succinate; N-Acetyl-L-glutamate 5-phosphate; N-Acetyl-L-citrulline; LysW-L-glutamate; LysW-L-glutamyl 5-phosphate; LysW-L-glutamate 5-semialdehyde; LysW-L-ornithine

Name of this pathway: Arginine biosynthesis - Enterobacter cancerogenus
KEGG pathway ecan00220
Class: Metabolism > Amino acid metabolism

Modules complete in this genome
  Ornithine biosynthesis, glutamate => ornithine (M00028)
  Arginine biosynthesis, ornithine => arginine (M00844)

Related pathways
  Citrate cycle (TCA cycle); Pyrimidine metabolism; Alanine, aspartate and glutamate metabolism; Arginine and proline metabolism; D-Amino acid metabolism; Nitrogen metabolism
